Lanosterol biosynthesis in Anhinga anhinga

Class: Terpene metabolism. Proteins placed by automatic annotation (unreviewed entries).

Sub-pathway: lanosterol from farnesyl diphosphate
Step 1 of 3: squalene synthase (EC 2.5.1.21). Genes: Fdft1 (ANHANH_R01380, A0A851QB59)
  2 (2E,6E)-farnesyl diphosphate + NADH + H(+) = squalene + 2 diphosphate + NAD(+) [RHEA:32299]
  2 (2E,6E)-farnesyl diphosphate + NADPH + H(+) = squalene + 2 diphosphate + NADP(+) [RHEA:32295]
  presqualene diphosphate + NADPH + H(+) = squalene + diphosphate + NADP(+) [RHEA:22232]
  2 (2E,6E)-farnesyl diphosphate = presqualene diphosphate + diphosphate [RHEA:22672]
  presqualene diphosphate + NADH + H(+) = squalene + diphosphate + NAD(+) [RHEA:22228]
Step 2 of 3: squalene monooxygenase (EC 1.14.14.17). Genes: Sqle (ANHANH_R11128, A0A851PM19)
  squalene + reduced [NADPH--hemoprotein reductase] + O2 = (S)-2,3-epoxysqualene + oxidized [NADPH--hemoprotein reductase] + H2O + H(+) [RHEA:25282]
